GMP biosynthesis in Methanobrevibacter arboriphilus JCM 13429 = DSM 1125

Class: Purine metabolism. Proteins placed by automatic annotation (unreviewed entries).

Sub-pathway: GMP from XMP (L-Gln route)
Step 1 of 1: GMP synthase (glutamine-hydrolyzing) (EC 6.3.5.2). Genes: guaAA (MBBAR_5c01030, A0A1V6N3I6), guaAB (MBBAR_5c01010, A0A1V6N3I9)
  XMP + L-glutamine + ATP + H2O = GMP + L-glutamate + AMP + diphosphate + 2 H(+) [RHEA:11680]
